# RNA polymerase - Mycoplasma sp. (ex Biomphalaria glabrata)
KEGG pathway myg03020
Organism: Mycoplasma sp. (ex Biomphalaria glabrata) (Prokaryotes > Bacteria > Mycoplasmatota > Mycoplasma)
Derived from the reference map by orthology, which does not show that the pathway is active here.
Class: Genetic Information Processing > Transcription

[Genes]
* ASO20_01775: DNA-directed RNA polymerase subunit beta [K03043; EC 2.7.7.6]
* ASO20_01780: DNA-directed RNA polymerase subunit beta' [K03046; EC 2.7.7.6]
* ASO20_01965: hypothetical protein [K03040; EC 2.7.7.6]
* ASO20_01420: hypothetical protein [K03048]
